Nitrogen metabolism in Bacillus soli NBRC 102451
Subsystem of EMBL GEMs Bacillus soli NBRC 102451, a genome-scale metabolic model of Bacillus soli NBRC 102451. It holds 6 reactions and 8 genes.
The model file names no subsystems; reactions are grouped by the subsystem or pathway that their identifiers have in BiGG, VMH, KEGG or MetaCyc, so a group may be only a fragment of its pathway.

1. Allantoinase (ALLTN), EC 3.5.2.5
   Allantoin + H2O -> Allantoate + H+  (cytosol)
   Genes: WP_066067252.1 or WP_066067662.1 or WP_066067665.1

2. Carbamate kinase (CBMKr), EC 2.7.2.2
   ATP + CO2 + Ammonium <-> ADP + Carbamoyl phosphate + 2 H+  (cytosol)
   Genes: WP_066065031.1 or WP_066067633.1

3. Nitric oxide dioxygenase (NODOx), EC 1.14.12.17
   NADH + 2 Nitric oxide + 2 O2 -> H+ + NAD+ + 2 Nitrate  (cytosol)
   Genes: WP_066064926.1

4. Nitric oxide dioxygenase (NODOy), EC 1.14.12.17
   NADPH + 2 Nitric oxide + 2 O2 -> H+ + NADP+ + 2 Nitrate  (cytosol)
   Genes: WP_066064926.1

5. Nitric Oxide reductase (cytochrome b) periplasmic (NORZpp)
   Menaquinol 8 [cytosol] + 2 Nitric oxide [periplasm] -> Menaquinone 8 [cytosol] + H2O [periplasm] + Nitrous oxide [periplasm]
   Genes: WP_066061130.1

6. Ureidoglycolate hydrolase (UGLYCH), EC 3.5.3.19
   2 H+ + H2O + (-)-Ureidoglycolate -> CO2 + Glyoxylate + 2 Ammonium  (cytosol)
   Genes: WP_066065116.1